Tomato (AsaLap/PlantGEMs): Nicotinate and nicotinamide metabolism
Organism: Solanum lycopersicum
10 reactions and 178 genes.

1. omega-3 fatty acid desaturase, chloroplast (FAD7) (FADD) (R00047_c), EC 1.14.99.-
   Oxygen_c + 2 6-Hydroxynicotinate → 2 2,5-Dihydroxypyridine + 2 CO2_c  (cytosol)
   Genes: Solyc03g123760.3.1

2. L-aspartate oxidase family (R00481_c), EC 1.4.3.16
   L-Aspartate_c + Oxygen_c → Iminoaspartate + H2O2  (cytosol)
   Genes: Solyc12g014530.3.1

3. QS (QUINOLINATE SYNTHASE), quinolinate synthetase A (R04292_c)
   Iminoaspartate + Glycerone phosphate_c → Pyridine-2,3-dicarboxylate + 2 H2O_c + Orthophosphate_c  (cytosol)
   Genes: Solyc03g112060.3.1

4. carbon-nitrogen hydrolase family protein (R00257_c), EC 6.3.5.1
   Deamino-NAD+ + ATP_c + L-Glutamine_c + H2O_c → AMP_c + Pyrophosphate_c + NAD+ + L-Glutamate_c  (cytosol)
   Genes: Solyc08g082830.3.1

5. nicotinate phosphoribosyltransferase family protein , NAPRTase family protein (R01724_c), EC 2.4.2.11
   Nicotinate D-ribonucleotide + Pyrophosphate_c ⇌ Nicotinate + 5-Phospho-alpha-D-ribose 1-diphosphate  (cytosol)
   Genes: Solyc02g093290.3.1 or Solyc03g044430.3.1

6. quinolinate phosphoribosyl transferase family protein (R03348_c), EC 2.4.2.19
   Pyridine-2,3-dicarboxylate + 5-Phospho-alpha-D-ribose 1-diphosphate → Nicotinate D-ribonucleotide + Pyrophosphate_c + CO2_c  (cytosol)
   Genes: Solyc05g008180.3.1

7. acid phosphatase survival protein SurE, putative (R03346_c), EC 3.1.3.5
   Nicotinate D-ribonucleotide + H2O_c ⇌ Nicotinate D-ribonucleoside + Orthophosphate_c  (cytosol)
   Genes: Solyc06g062750.3.1 or Solyc03g121730.3.1 or Solyc06g054250.4.1 or Solyc09g075990.3.1

8. protein kinase (ADK1) (R03347_c), EC 2.7.1.-
   Nicotinate D-ribonucleoside + ATP_c → Nicotinate D-ribonucleotide + ADP_c  (cytosol)
   Genes: Solyc09g090250.4.1 or Solyc06g008320.4.1 or Solyc06g053560.4.1 or Solyc06g083830.4.1 or Solyc03g121820.3.1 or Solyc05g016410.3.1 or Solyc06g062790.3.1 or Solyc07g040720.3.1 or Solyc12g007280.3.1 or Solyc08g066870.4.1 or Solyc05g007140.3.1 or Solyc01g010660.3.1 or Solyc06g005500.4.1 or Solyc10g084770.3.1 or Solyc04g011520.3.1 or Solyc12g077390.3.1 or Solyc09g010850.4.1 or Solyc01g008870.1.1 or Solyc05g053930.4.1 or Solyc11g062400.2.1 or Solyc05g007050.4.1 or Solyc01g010780.4.1 or Solyc03g032150.3.1 or Solyc04g082500.4.1 or Solyc07g007980.3.1 or Solyc02g038817.1.1 or Solyc01g112220.4.1 or Solyc10g074710.2.1 or Solyc01g008860.1.1 or Solyc07g041940.3.1 or Solyc12g009310.2.1 or Solyc08g061250.3.1 or Solyc02g087830.4.1 or Solyc05g025820.4.1 or Solyc07g042590.4.1 or Solyc08g074980.4.1 or Solyc01g028830.3.1 or Solyc12g049360.2.1 or Solyc06g062920.3.1 or Solyc12g094680.3.1 or Solyc04g082510.3.1 or Solyc10g006340.3.1 or Solyc10g085990.3.1 or Solyc01g067400.3.1 or Solyc01g088690.3.1 or Solyc09g008010.3.1 or Solyc09g061330.3.1 or Solyc09g007170.4.1 or Solyc05g024290.3.1 or Solyc07g064340.3.1 or Solyc06g083500.4.1 or Solyc04g082840.4.1 or Solyc10g074720.3.1 or Solyc12g095860.2.1 or Solyc11g070140.2.1 or Solyc08g066330.3.1 or Solyc01g108840.3.1 or Solyc11g006040.2.1 or Solyc09g092460.4.1 or Solyc06g074070.3.1 or Solyc02g077630.3.1 or Solyc03g006300.3.1 or Solyc07g053600.3.1 or Solyc02g021440.4.1 or Solyc11g062410.3.1 or Solyc01g008850.3.1 or Solyc05g047600.4.1 or Solyc04g076810.4.1 or Solyc02g072540.3.1 or Solyc03g006110.3.1 or Solyc12g010130.1.1 or Solyc07g005440.1.1 or Solyc06g007430.3.1 or Solyc02g072530.3.1 or Solyc08g067310.1.1 or Solyc06g068450.3.1 or Solyc12g098910.2.1 or Solyc09g042660.4.1 or Solyc05g052270.3.1 or Solyc11g018610.2.1 or Solyc04g049160.3.1 or Solyc06g065380.4.1 or Solyc05g056570.3.1 or Solyc10g074570.2.1 or Solyc04g009800.3.1 or Solyc01g112250.4.1 or Solyc11g006370.2.1 or Solyc01g006840.3.1 or Solyc10g081740.3.1 or Solyc01g006730.4.1 or Solyc12g099790.3.1 or Solyc01g008740.2.1 or Solyc08g008170.4.1 or Solyc03g031670.3.1 or Solyc11g064900.2.1 or Solyc04g081910.4.1 or Solyc07g064610.3.1 or Solyc10g076900.3.1 or Solyc03g113390.3.1 or Solyc09g005550.3.1 or Solyc10g079130.2.1 or Solyc01g008440.3.1 or Solyc11g065660.2.1 or Solyc02g032820.3.1 or Solyc12g005030.3.1 or Solyc01g103430.4.1 or Solyc01g091620.3.1 or Solyc12g062870.2.1 or Solyc01g101000.3.1 or Solyc05g051050.3.1 or Solyc02g072300.4.1 or Solyc07g055200.4.1 or Solyc03g006070.3.1 or Solyc11g006040.2.1 or Solyc01g108840.3.1 or Solyc09g092460.4.1 or Solyc12g098570.2.1 or Solyc03g113390.3.1 or Solyc10g079130.2.1 or Solyc09g005550.3.1 or Solyc11g065660.2.1 or Solyc01g008440.3.1 or Solyc12g099790.3.1 or Solyc01g008740.2.1 or Solyc11g064900.2.1 or Solyc11g018610.2.1 or Solyc11g006370.2.1 or Solyc10g074570.2.1 or Solyc04g009800.3.1 or Solyc01g006730.4.1 or Solyc08g008170.4.1 or Solyc07g064610.3.1 or Solyc01g112250.4.1 or Solyc04g049160.3.1 or Solyc03g031670.3.1 or Solyc05g056570.3.1 or Solyc04g081910.4.1 or Solyc06g065380.4.1 or Solyc01g006840.3.1 or Solyc10g081740.3.1 or Solyc10g076900.3.1 or Solyc02g032820.3.1 or Solyc04g081590.4.1 or Solyc02g091840.3.1 or Solyc01g103530.3.1 or Solyc04g082840.4.1 or Solyc10g074720.3.1 or Solyc11g070140.2.1 or Solyc12g095860.2.1 or Solyc08g066330.3.1 or Solyc06g068990.4.1 or Solyc04g007710.3.1 or Solyc12g040680.2.1 or Solyc01g080240.4.1 or Solyc10g007500.4.1 or Solyc07g062080.4.1 or Solyc07g056350.3.1 or Solyc10g074570.2.1 or Solyc01g112250.4.1 or Solyc04g049160.3.1 or Solyc11g006370.2.1 or Solyc04g009800.3.1 or Solyc01g006840.3.1 or Solyc01g006730.4.1 or Solyc11g018610.2.1 or Solyc10g081740.3.1 or Solyc05g056570.3.1 or Solyc06g065380.4.1 or Solyc12g099790.3.1 or Solyc01g008740.2.1 or Solyc11g064900.2.1 or Solyc08g008170.4.1 or Solyc03g031670.3.1 or Solyc07g064610.3.1 or Solyc04g081910.4.1 or Solyc10g076900.3.1 or Solyc01g008440.3.1 or Solyc11g065660.2.1 or Solyc03g113390.3.1 or Solyc10g079130.2.1 or Solyc09g005550.3.1 or Solyc02g032820.3.1 or Solyc07g055200.4.1 or Solyc02g072300.4.1 or Solyc03g006070.3.1 or Solyc12g062870.2.1 or Solyc01g101000.3.1 or Solyc01g091620.3.1 or Solyc05g051050.3.1 or Solyc01g103430.4.1 or Solyc01g006730.4.1 or Solyc04g009800.3.1 or Solyc11g006370.2.1 or Solyc01g006840.3.1 or Solyc10g076900.3.1 or Solyc10g081740.3.1 or Solyc10g074570.2.1 or Solyc01g112250.4.1 or Solyc04g049160.3.1 or Solyc05g056570.3.1 or Solyc11g018610.2.1 or Solyc06g065380.4.1 or Solyc01g008740.2.1 or Solyc08g008170.4.1 or Solyc11g064900.2.1 or Solyc03g031670.3.1 or Solyc12g099790.3.1 or Solyc04g081910.4.1 or Solyc07g064610.3.1 or Solyc03g113390.3.1 or Solyc09g005550.3.1 or Solyc01g008440.3.1 or Solyc11g065660.2.1 or Solyc10g079130.2.1 or Solyc02g032820.3.1 or Solyc03g082500.4.1 or Solyc01g096350.3.1 or Solyc01g108400.3.1 or Solyc02g090510.3.1 or Solyc02g065070.3.1 or Solyc10g078390.3.1 or Solyc01g108280.3.1 or Solyc02g090390.4.1 or Solyc08g077780.3.1 or Solyc01g103940.3.1 or Solyc04g012160.4.1 or Solyc11g010130.3.1 or Solyc04g074500.3.1 or Solyc05g056550.3.1 or Solyc02g090510.3.1 or Solyc02g065070.3.1 or Solyc01g108400.3.1 or Solyc10g078390.3.1 or Solyc01g096350.3.1 or Solyc03g082500.4.1 or Solyc03g033540.3.1 or Solyc09g005550.3.1 or Solyc03g113390.3.1 or Solyc11g065660.2.1 or Solyc01g008440.3.1 or Solyc10g079130.2.1 or Solyc11g064900.2.1 or Solyc12g099790.3.1 or Solyc08g008170.4.1 or Solyc10g081740.3.1 or Solyc07g064610.3.1 or Solyc01g112250.4.1 or Solyc04g049160.3.1 or Solyc02g032820.3.1 or Solyc11g018610.2.1 or Solyc04g081910.4.1 or Solyc05g056570.3.1 or Solyc06g065380.4.1 or Solyc12g005030.3.1 or Solyc09g008790.4.1 or Solyc11g066650.3.1 or Solyc10g085720.2.1 or Solyc06g074700.4.1 or Solyc02g082550.3.1 or Solyc10g084770.3.1 or Solyc04g011520.3.1 or Solyc06g005500.4.1 or Solyc09g010850.4.1 or Solyc05g053930.4.1 or Solyc01g010660.3.1 or Solyc05g007140.3.1 or Solyc05g007050.4.1 or Solyc01g010780.4.1 or Solyc07g007980.3.1 or Solyc11g062400.2.1 or Solyc03g032150.3.1 or Solyc01g112220.4.1 or Solyc02g038817.1.1 or Solyc01g008870.1.1 or Solyc12g009310.2.1 or Solyc10g074710.2.1 or Solyc07g042590.4.1 or Solyc12g077390.3.1 or Solyc12g049360.2.1 or Solyc02g087830.4.1 or Solyc04g082500.4.1 or Solyc05g025820.4.1 or Solyc08g074980.4.1 or Solyc07g041940.3.1 or Solyc08g061250.3.1 or Solyc01g028830.3.1 or Solyc06g062920.3.1 or Solyc01g008860.1.1 or Solyc06g005520.4.1 or Solyc01g088690.3.1 or Solyc04g082510.3.1 or Solyc08g077560.4.1 or Solyc10g078390.3.1 or Solyc01g108400.3.1 or Solyc02g090510.3.1 or Solyc02g065070.3.1 or Solyc01g096350.3.1 or Solyc03g082500.4.1 or Solyc10g079130.2.1 or Solyc11g065660.2.1 or Solyc01g008440.3.1 or Solyc03g113390.3.1 or Solyc09g005550.3.1 or Solyc12g099790.3.1 or Solyc01g008740.2.1 or Solyc04g049160.3.1 or Solyc05g056570.3.1 or Solyc11g064900.2.1 or Solyc06g065380.4.1 or Solyc11g018610.2.1 or Solyc10g081740.3.1 or Solyc01g112250.4.1 or Solyc08g008170.4.1 or Solyc02g032820.3.1 or Solyc07g064610.3.1 or Solyc03g031670.3.1 or Solyc04g081910.4.1 or Solyc10g076900.3.1 or Solyc12g005030.3.1 or Solyc11g044940.1.1 or Solyc01g091620.3.1 or Solyc05g051050.3.1 or Solyc01g101000.3.1 or Solyc12g062870.2.1 or Solyc01g103430.4.1 or Solyc02g072300.4.1 or Solyc03g006070.3.1 or Solyc07g055200.4.1 or Solyc03g031670.3.1 or Solyc07g064610.3.1 or Solyc04g081910.4.1 or Solyc01g008740.2.1 or Solyc11g064900.2.1 or Solyc08g008170.4.1 or Solyc12g099790.3.1 or Solyc11g018610.2.1 or Solyc11g006370.2.1 or Solyc10g074570.2.1 or Solyc04g049160.3.1 or Solyc01g112250.4.1 or Solyc04g009800.3.1 or Solyc05g056570.3.1 or Solyc10g081740.3.1 or Solyc06g065380.4.1 or Solyc01g006730.4.1 or Solyc02g032820.3.1 or Solyc01g006840.3.1 or Solyc12g005030.3.1 or Solyc03g031670.3.1 or Solyc07g064610.3.1 or Solyc04g081910.4.1 or Solyc01g008740.2.1 or Solyc12g099790.3.1 or Solyc11g064900.2.1 or Solyc08g008170.4.1 or Solyc02g032820.3.1 or Solyc11g006370.2.1 or Solyc04g009800.3.1 or Solyc01g006730.4.1 or Solyc10g074570.2.1 or Solyc04g049160.3.1 or Solyc01g112250.4.1 or Solyc11g018610.2.1 or Solyc10g081740.3.1 or Solyc01g006840.3.1 or Solyc05g056570.3.1 or Solyc06g065380.4.1 or Solyc03g113390.3.1 or Solyc09g005550.3.1 or Solyc11g065660.2.1 or Solyc01g008440.3.1 or Solyc10g076900.3.1 or Solyc10g079130.2.1 or Solyc03g031670.3.1 or Solyc07g064610.3.1 or Solyc04g081910.4.1 or Solyc01g008740.2.1 or Solyc12g099790.3.1 or Solyc08g008170.4.1 or Solyc11g064900.2.1 or Solyc11g006370.2.1 or Solyc02g032820.3.1 or Solyc11g018610.2.1 or Solyc04g049160.3.1 or Solyc04g009800.3.1 or Solyc01g006730.4.1 or Solyc05g056570.3.1 or Solyc10g081740.3.1 or Solyc10g074570.2.1 or Solyc06g065380.4.1 or Solyc01g006840.3.1 or Solyc01g112250.4.1 or Solyc09g005550.3.1 or Solyc11g065660.2.1 or Solyc03g113390.3.1 or Solyc01g008440.3.1 or Solyc10g079130.2.1 or Solyc11g018610.2.1 or Solyc04g049160.3.1 or Solyc06g065380.4.1 or Solyc05g056570.3.1 or Solyc10g074570.2.1 or Solyc01g112250.4.1 or Solyc04g009800.3.1 or Solyc11g006370.2.1 or Solyc01g006840.3.1 or Solyc10g081740.3.1 or Solyc01g006730.4.1 or Solyc12g099790.3.1 or Solyc01g008740.2.1 or Solyc11g064900.2.1 or Solyc03g031670.3.1 or Solyc08g008170.4.1 or Solyc04g081910.4.1 or Solyc07g064610.3.1 or Solyc10g076900.3.1 or Solyc03g113390.3.1 or Solyc09g005550.3.1 or Solyc10g079130.2.1 or Solyc01g008440.3.1 or Solyc11g065660.2.1 or Solyc02g032820.3.1 or Solyc12g005030.3.1 or Solyc09g090250.4.1 or Solyc06g053560.4.1 or Solyc06g083830.4.1 or Solyc06g008320.4.1 or Solyc03g121820.3.1 or Solyc05g016410.3.1 or Solyc06g062790.3.1 or Solyc07g040720.3.1 or Solyc12g007280.3.1 or Solyc08g066870.4.1 or Solyc08g077560.4.1 or Solyc01g088690.3.1 or Solyc09g008010.3.1 or Solyc05g007050.4.1 or Solyc07g007980.3.1 or Solyc01g010780.4.1 or Solyc10g037910.3.1 or Solyc06g082640.3.1 or Solyc08g008170.4.1 or Solyc01g008740.2.1 or Solyc11g064900.2.1 or Solyc12g099790.3.1 or Solyc03g031670.3.1 or Solyc07g064610.3.1 or Solyc04g081910.4.1 or Solyc11g006370.2.1 or Solyc10g074570.2.1 or Solyc01g112250.4.1 or Solyc04g009800.3.1 or Solyc01g006840.3.1 or Solyc04g049160.3.1 or Solyc01g006730.4.1 or Solyc10g081740.3.1 or Solyc05g056570.3.1 or Solyc11g018610.2.1 or Solyc06g065380.4.1 or Solyc03g113390.3.1 or Solyc02g032820.3.1 or Solyc09g005550.3.1 or Solyc01g008440.3.1 or Solyc10g079130.2.1 or Solyc11g065660.2.1 or Solyc10g076900.3.1 or Solyc09g090250.4.1 or Solyc06g083830.4.1 or Solyc06g008320.4.1 or Solyc06g053560.4.1 or Solyc05g016410.3.1 or Solyc03g121820.3.1 or Solyc06g062790.3.1 or Solyc07g040720.3.1 or Solyc12g007280.3.1 or Solyc08g066870.4.1 or Solyc12g007280.3.1 or Solyc08g066870.4.1 or Solyc05g016410.3.1 or Solyc07g040720.3.1 or Solyc06g062790.3.1 or Solyc03g121820.3.1 or Solyc09g090250.4.1 or Solyc06g053560.4.1 or Solyc06g008320.4.1 or Solyc06g083830.4.1 or Solyc12g007280.3.1 or Solyc08g066870.4.1 or Solyc05g016410.3.1 or Solyc03g121820.3.1 or Solyc06g062790.3.1 or Solyc07g040720.3.1 or Solyc09g090250.4.1 or Solyc06g053560.4.1 or Solyc06g083830.4.1 or Solyc06g008320.4.1 or Solyc01g108280.3.1 or Solyc02g090390.4.1 or Solyc08g077780.3.1 or Solyc01g103940.3.1 or Solyc11g010130.3.1 or Solyc04g012160.4.1 or Solyc04g074500.3.1 or Solyc05g056550.3.1 or Solyc03g032150.3.1 or Solyc02g038817.1.1 or Solyc01g112220.4.1 or Solyc04g082500.4.1 or Solyc06g005500.4.1 or Solyc04g011520.3.1 or Solyc09g010850.4.1 or Solyc01g010660.3.1 or Solyc05g053930.4.1 or Solyc05g007140.3.1 or Solyc07g007980.3.1 or Solyc11g062400.2.1 or Solyc01g008870.1.1 or Solyc08g074980.4.1 or Solyc10g074710.2.1 or Solyc02g087830.4.1 or Solyc12g049360.2.1 or Solyc08g061250.3.1 or Solyc04g080730.3.1 or Solyc02g084870.3.1 or Solyc11g072630.2.1 or Solyc01g094960.3.1 or Solyc08g081490.4.1 or Solyc12g019460.2.1 or Solyc08g014420.4.1 or Solyc05g049970.3.1 or Solyc06g005170.3.1 or Solyc02g032820.3.1 or Solyc04g012160.4.1 or Solyc01g108280.3.1 or Solyc08g077780.3.1 or Solyc04g074500.3.1 or Solyc11g010130.3.1 or Solyc01g103940.3.1 or Solyc02g090390.4.1 or Solyc05g056550.3.1 or Solyc04g009800.3.1 or Solyc11g006370.2.1 or Solyc01g006730.4.1 or Solyc01g006840.3.1 or Solyc10g081740.3.1 or Solyc10g074570.2.1 or Solyc01g112250.4.1 or Solyc04g049160.3.1 or Solyc11g018610.2.1 or Solyc05g056570.3.1 or Solyc10g076900.3.1 or Solyc06g065380.4.1 or Solyc11g064900.2.1 or Solyc12g099790.3.1 or Solyc01g008740.2.1 or Solyc08g008170.4.1 or Solyc03g031670.3.1 or Solyc04g081910.4.1 or Solyc07g064610.3.1 or Solyc03g113390.3.1 or Solyc09g005550.3.1 or Solyc01g008440.3.1 or Solyc11g065660.2.1 or Solyc10g079130.2.1 or Solyc02g032820.3.1 or Solyc12g099790.3.1 or Solyc11g064900.2.1 or Solyc01g008740.2.1 or Solyc08g008170.4.1 or Solyc07g064610.3.1 or Solyc03g031670.3.1 or Solyc04g081910.4.1 or Solyc10g074570.2.1 or Solyc11g006370.2.1 or Solyc01g112250.4.1 or Solyc10g081740.3.1 or Solyc04g009800.3.1 or Solyc04g049160.3.1 or Solyc11g018610.2.1 or Solyc01g006730.4.1 or Solyc01g006840.3.1 or Solyc05g056570.3.1 or Solyc06g065380.4.1 or Solyc09g005550.3.1 or Solyc03g113390.3.1 or Solyc10g079130.2.1 or Solyc11g065660.2.1 or Solyc01g008440.3.1 or Solyc02g032820.3.1 or Solyc10g076900.3.1 or Solyc12g099790.3.1 or Solyc11g064900.2.1 or Solyc01g008740.2.1 or Solyc08g008170.4.1 or Solyc03g031670.3.1 or Solyc07g064610.3.1 or Solyc04g081910.4.1 or Solyc10g074570.2.1 or Solyc11g006370.2.1 or Solyc01g112250.4.1 or Solyc04g049160.3.1 or Solyc11g018610.2.1 or Solyc01g006840.3.1 or Solyc04g009800.3.1 or Solyc10g081740.3.1 or Solyc01g006730.4.1 or Solyc05g056570.3.1 or Solyc06g065380.4.1 or Solyc09g005550.3.1 or Solyc03g113390.3.1 or Solyc10g079130.2.1 or Solyc11g065660.2.1 or Solyc01g008440.3.1 or Solyc02g032820.3.1 or Solyc10g076900.3.1 or Solyc11g066650.3.1 or Solyc06g074700.4.1 or Solyc09g008790.4.1 or Solyc10g085720.2.1 or Solyc02g038813.1.1 or Solyc02g082550.3.1 or Solyc11g066620.2.1 or Solyc09g008600.3.1 or Solyc04g049160.3.1 or Solyc05g056570.3.1 or Solyc11g018610.2.1 or Solyc06g065380.4.1 or Solyc11g006370.2.1 or Solyc10g074570.2.1 or Solyc04g009800.3.1 or Solyc01g006840.3.1 or Solyc01g112250.4.1 or Solyc01g006730.4.1 or Solyc10g081740.3.1 or Solyc12g099790.3.1 or Solyc01g008740.2.1 or Solyc08g008170.4.1 or Solyc11g064900.2.1 or Solyc04g081910.4.1 or Solyc03g031670.3.1 or Solyc07g064610.3.1 or Solyc10g076900.3.1 or Solyc03g113390.3.1 or Solyc01g008440.3.1 or Solyc11g065660.2.1 or Solyc09g005550.3.1 or Solyc10g079130.2.1 or Solyc02g032820.3.1 or Solyc12g005030.3.1 or Solyc08g066210.3.1 or Solyc12g008500.2.1 or Solyc01g101000.3.1 or Solyc12g062870.2.1 or Solyc01g091620.3.1 or Solyc01g103430.4.1 or Solyc02g072300.4.1 or Solyc05g051050.3.1 or Solyc03g006070.3.1 or Solyc07g055200.4.1 or Solyc02g067030.4.1 or Solyc03g115700.3.1 or Solyc09g090250.4.1 or Solyc06g053560.4.1 or Solyc06g083830.4.1 or Solyc06g008320.4.1 or Solyc05g016410.3.1 or Solyc03g121820.3.1 or Solyc07g040720.3.1 or Solyc06g062790.3.1 or Solyc12g007280.3.1 or Solyc08g066870.4.1 or Solyc08g077560.4.1 or Solyc01g088690.3.1 or Solyc06g005520.4.1 or Solyc09g008010.3.1 or Solyc05g007050.4.1 or Solyc01g010780.4.1 or Solyc08g074980.4.1 or Solyc06g005500.4.1 or Solyc06g062920.3.1 or Solyc05g007140.3.1 or Solyc01g103940.3.1 or Solyc05g056550.3.1 or Solyc01g108280.3.1 or Solyc08g077780.3.1 or Solyc04g012160.4.1 or Solyc02g090390.4.1 or Solyc11g010130.3.1 or Solyc04g074500.3.1 or Solyc01g108280.3.1 or Solyc02g090390.4.1 or Solyc08g077780.3.1 or Solyc04g012160.4.1 or Solyc01g103940.3.1 or Solyc11g010130.3.1 or Solyc04g074500.3.1 or Solyc05g056550.3.1

9. acid phosphatase survival protein SurE, putative (R02323_c), EC 3.1.3.5
   Nicotinamide D-ribonucleotide + H2O_c → N-Ribosylnicotinamide + Orthophosphate_c  (cytosol)
   Genes: Solyc06g062750.3.1 or Solyc03g121730.3.1 or Solyc06g054250.4.1 or Solyc09g075990.3.1

10. IAA-amino acid hydrolase 1 (ILR1) (R03540_c), EC 3.5.1.-
   Maleamate + H2O_c → Maleic acid + NH3_c  (cytosol)
   Genes: Solyc05g053740.3.1 or Solyc09g092120.4.1

Genes: Solyc03g123760.3.1, Solyc08g082830.3.1, Solyc12g014530.3.1, Solyc06g062750.3.1, Solyc03g121730.3.1, Solyc06g054250.4.1, Solyc09g075990.3.1, Solyc09g090250.4.1, Solyc06g008320.4.1, Solyc06g053560.4.1, Solyc06g083830.4.1, Solyc03g121820.3.1, Solyc05g016410.3.1, Solyc06g062790.3.1, Solyc07g040720.3.1, Solyc12g007280.3.1, Solyc08g066870.4.1, Solyc05g007140.3.1, Solyc01g010660.3.1, Solyc06g005500.4.1, Solyc10g084770.3.1, Solyc04g011520.3.1, Solyc12g077390.3.1, Solyc09g010850.4.1, Solyc01g008870.1.1, Solyc05g053930.4.1, Solyc11g062400.2.1, Solyc05g007050.4.1, Solyc01g010780.4.1, Solyc03g032150.3.1, Solyc04g082500.4.1, Solyc07g007980.3.1, Solyc02g038817.1.1, Solyc01g112220.4.1, Solyc10g074710.2.1, Solyc01g008860.1.1, Solyc07g041940.3.1, Solyc12g009310.2.1, Solyc08g061250.3.1, Solyc02g087830.4.1, Solyc05g025820.4.1, Solyc07g042590.4.1, Solyc08g074980.4.1, Solyc01g028830.3.1, Solyc12g049360.2.1, Solyc06g062920.3.1, Solyc12g094680.3.1, Solyc04g082510.3.1, Solyc10g006340.3.1, Solyc10g085990.3.1, Solyc01g067400.3.1, Solyc01g088690.3.1, Solyc09g008010.3.1, Solyc09g061330.3.1, Solyc09g007170.4.1, Solyc05g024290.3.1, Solyc07g064340.3.1, Solyc06g083500.4.1, Solyc04g082840.4.1, Solyc10g074720.3.1, Solyc12g095860.2.1, Solyc11g070140.2.1, Solyc08g066330.3.1, Solyc01g108840.3.1, Solyc11g006040.2.1, Solyc09g092460.4.1, Solyc06g074070.3.1, Solyc02g077630.3.1, Solyc03g006300.3.1, Solyc07g053600.3.1, Solyc02g021440.4.1, Solyc11g062410.3.1, Solyc01g008850.3.1, Solyc05g047600.4.1, Solyc04g076810.4.1, Solyc02g072540.3.1, Solyc03g006110.3.1, Solyc12g010130.1.1, Solyc07g005440.1.1, Solyc06g007430.3.1, Solyc02g072530.3.1, Solyc08g067310.1.1, Solyc06g068450.3.1, Solyc12g098910.2.1, Solyc09g042660.4.1, Solyc05g052270.3.1, Solyc11g018610.2.1, Solyc04g049160.3.1, Solyc06g065380.4.1, Solyc05g056570.3.1, Solyc10g074570.2.1, Solyc04g009800.3.1, Solyc01g112250.4.1, Solyc11g006370.2.1, Solyc01g006840.3.1, Solyc10g081740.3.1, Solyc01g006730.4.1, Solyc12g099790.3.1, Solyc01g008740.2.1, Solyc08g008170.4.1, Solyc03g031670.3.1, Solyc11g064900.2.1, Solyc04g081910.4.1, Solyc07g064610.3.1, Solyc10g076900.3.1, Solyc03g113390.3.1, Solyc09g005550.3.1, Solyc10g079130.2.1, Solyc01g008440.3.1, Solyc11g065660.2.1, Solyc02g032820.3.1, Solyc12g005030.3.1, Solyc01g103430.4.1, Solyc01g091620.3.1, Solyc12g062870.2.1, Solyc01g101000.3.1, Solyc05g051050.3.1, Solyc02g072300.4.1, Solyc07g055200.4.1, Solyc03g006070.3.1, Solyc12g098570.2.1, Solyc04g081590.4.1, Solyc02g091840.3.1, Solyc01g103530.3.1, Solyc06g068990.4.1, Solyc04g007710.3.1, Solyc12g040680.2.1, Solyc01g080240.4.1, Solyc10g007500.4.1, Solyc07g062080.4.1, Solyc07g056350.3.1, Solyc03g082500.4.1, Solyc01g096350.3.1, Solyc01g108400.3.1, Solyc02g090510.3.1, Solyc02g065070.3.1, Solyc10g078390.3.1, Solyc01g108280.3.1, Solyc02g090390.4.1, Solyc08g077780.3.1, Solyc01g103940.3.1, Solyc04g012160.4.1, Solyc11g010130.3.1, Solyc04g074500.3.1, Solyc05g056550.3.1, Solyc03g033540.3.1, Solyc09g008790.4.1, Solyc11g066650.3.1, Solyc10g085720.2.1, Solyc06g074700.4.1, Solyc02g082550.3.1, Solyc06g005520.4.1, Solyc08g077560.4.1, Solyc11g044940.1.1, Solyc10g037910.3.1, Solyc06g082640.3.1, Solyc04g080730.3.1, Solyc02g084870.3.1, Solyc11g072630.2.1, Solyc01g094960.3.1, Solyc08g081490.4.1, Solyc12g019460.2.1, Solyc08g014420.4.1, Solyc05g049970.3.1, Solyc06g005170.3.1, Solyc02g038813.1.1, Solyc11g066620.2.1, Solyc09g008600.3.1, Solyc08g066210.3.1, Solyc12g008500.2.1, Solyc02g067030.4.1, Solyc03g115700.3.1, Solyc05g008180.3.1, Solyc05g053740.3.1, Solyc09g092120.4.1, Solyc02g093290.3.1, Solyc03g044430.3.1, Solyc03g112060.3.1